One subsystem of EMBL GEMs Bosea lupini LMG 26383 CCUG 61248 R 45681, a genome-scale metabolic model of Bosea lupini LMG 26383 CCUG 61248 R 45681: 3 reactions and 4 genes.
The model file names no subsystems; reactions are grouped by the subsystem or pathway that their identifiers have in BiGG, VMH, KEGG or MetaCyc, so a group may be only a fragment of its pathway.

reaction | equation | compartment | EC | gene rule | PMID
HSDx | L-Homoserine + NAD+ <=> L-Aspartate 4-semialdehyde + H+ + NADH | cytosol | 1.1.1.3 | WP_091830581.1 | -
L-allo-Threonine Aldolase | L-Allo-threonine => Acetaldehyde + Glycine | cytosol | 4.1.2.5 | WP_091830101.1 or WP_091837189.1 or WP_091838116.1 | -
Threonine aldolase | L-Threonine => Acetaldehyde + Glycine | cytosol | 4.1.2.5 | WP_091830101.1 or WP_091837189.1 or WP_091838116.1 | -

Genes: WP_091830581.1, WP_091830101.1, WP_091837189.1, WP_091838116.1

Subsystem: Glycine, serine, alanine, and threonine metabolism